O-Antigen nucleotide sugar biosynthesis - Aquabacter sp. L1I39
KEGG pathway aqi00541
Organism: Aquabacter sp. L1I39 (Prokaryotes > Bacteria > Alphaproteobacteria > Aquabacter)
The steps and any description are KEGG's general ones. This genome's genes are matched to them by orthology.
Class: Metabolism > Glycan biosynthesis and metabolism

dTDP-L-Rha biosynthesis, Glc-1P => dTDP-L-Rha (module M00793, complete in this genome)
Step 1: D-Glucose 1-phosphate => dTDP-glucose. dTTP + D-Glucose 1-phosphate <=> Diphosphate + dTDP-glucose (R02328, EC 2.7.7.24). Catalysed by glucose-1-phosphate thymidylyltransferase: rfbA (J5J86_08700).
Step 2: dTDP-glucose => dTDP-4-oxo-6-deoxy-D-glucose. dTDP-glucose <=> dTDP-4-oxo-6-deoxy-D-glucose + H2O (R06513, EC 4.2.1.46). Catalysed by dTDP-glucose 4,6-dehydratase: rfbB (J5J86_08690).
Step 3: dTDP-4-oxo-6-deoxy-D-glucose <=> dTDP-4-dehydro-beta-L-rhamnose (R06514, EC 5.1.3.13). Catalysed by dTDP-4-dehydrorhamnose 3,5-epimerase: rfbC (J5J86_01815), rfbC (J5J86_08685).
Step 4: dTDP-4-dehydro-beta-L-rhamnose => dTDP-L-rhamnose. dTDP-L-rhamnose + NADP+ <=> dTDP-4-dehydro-beta-L-rhamnose + NADPH + H+ (R02777, EC 1.1.1.133). Catalysed by dTDP-4-dehydrorhamnose reductase: rfbD (J5J86_08695).

GDP-L-Fuc biosynthesis, GDP-Man => GDP-L-Fuc (module M01016, complete in this genome)
Step 1: GDP-mannose => GDP-4-dehydro-6-deoxy-D-mannose. GDP-mannose <=> GDP-4-dehydro-6-deoxy-D-mannose + H2O (R00888, EC 4.2.1.47). Catalysed by GDPmannose 4,6-dehydratase: gmd (J5J86_08155), J5J86_11145.
Step 2: GDP-4-dehydro-6-deoxy-D-mannose => GDP-L-fucose. GDP-L-fucose + NADP+ <=> GDP-4-dehydro-6-deoxy-D-mannose + NADPH + H+ (R05692, EC 1.1.1.271). Catalysed by GDP-L-fucose synthase: J5J86_07335.

ADP-LDmanHep biosynthesis, sedoheptulose-7P => ADP-LDmanHep (module M00064, partly present)
Step 1: Sedoheptulose 7-phosphate => D-glycero-beta-D-manno-Heptose 7-phosphate. Reaction R05645. No gene is listed for this step.
Step 2: D-glycero-beta-D-manno-Heptose 7-phosphate => D-glycero-beta-D-manno-Heptose 1,7-bisphosphate. ATP + D-glycero-beta-D-manno-Heptose 7-phosphate <=> ADP + D-glycero-beta-D-manno-Heptose 1,7-bisphosphate (R05646, EC 2.7.1.167). Catalysed by D-beta-D-heptose 7-phosphate kinase / D-beta-D-heptose 1-phosphate adenosyltransferase: rfaE1 (J5J86_17735).
Step 3: D-glycero-beta-D-manno-Heptose 1,7-bisphosphate => D-glycero-beta-D-manno-Heptose 1-phosphate. D-glycero-beta-D-manno-Heptose 1,7-bisphosphate + H2O <=> D-glycero-beta-D-manno-Heptose 1-phosphate + Orthophosphate (R05647, EC 3.1.3.82). Catalysed by D-glycero-D-manno-heptose 1,7-bisphosphate phosphatase: J5J86_16555.
Step 4: D-glycero-beta-D-manno-Heptose 1-phosphate => ADP-D-glycero-beta-D-manno-heptose. ATP + D-glycero-beta-D-manno-Heptose 1-phosphate <=> Diphosphate + ADP-D-glycero-beta-D-manno-heptose (R05644, EC 2.7.7.70). Catalysed by D-beta-D-heptose 7-phosphate kinase / D-beta-D-heptose 1-phosphate adenosyltransferase: rfaE1.
Step 5: ADP-D-glycero-beta-D-manno-heptose <=> ADP-L-glycero-beta-D-manno-heptose (R05176, EC 5.1.3.20). Catalysed by ADP-L-glycero-D-manno-heptose 6-epimerase: rfaD (J5J86_17730).

CMP-KDO biosynthesis, ribulose-5P => CMP-KDO (module M00063, partly present)
Step 1: D-Ribulose 5-phosphate <=> D-Arabinose 5-phosphate. D-Arabinose 5-phosphate <=> D-Ribulose 5-phosphate (R01530, EC 5.3.1.13). Catalysed by arabinose-5-phosphate isomerase: J5J86_06645.
Step 2: D-Arabinose 5-phosphate => 3-Deoxy-D-manno-octulosonate 8-phosphate. 3-Deoxy-D-manno-octulosonate 8-phosphate + Orthophosphate <=> Phosphoenolpyruvate + D-Arabinose 5-phosphate + H2O (R03254, EC 2.5.1.55). Catalysed by 2-dehydro-3-deoxyphosphooctonate aldolase (KDO 8-P synthase): kdsA (J5J86_06655).
Step 3: 3-Deoxy-D-manno-octulosonate 8-phosphate => 3-Deoxy-D-manno-octulosonate. Reaction R03350. No gene is listed for this step.
Step 4: 3-Deoxy-D-manno-octulosonate => CMP-3-deoxy-D-manno-octulosonate. CTP + 3-Deoxy-D-manno-octulosonate <=> Diphosphate + CMP-3-deoxy-D-manno-octulosonate (R03351, EC 2.7.7.38). Catalysed by 3-deoxy-manno-octulosonate cytidylyltransferase (CMP-KDO synthetase): J5J86_06650.

CDP-Tyv biosynthesis, Glc-1P => CDP-Par => CDP-Tyv (module M01029, partly present)
Step 1: D-Glucose 1-phosphate <=> CDP-glucose. CTP + D-Glucose 1-phosphate <=> Diphosphate + CDP-glucose (R00956, EC 2.7.7.33). Catalysed by glucose-1-phosphate cytidylyltransferase: rfbF (J5J86_09120).
Step 2: CDP-glucose => CDP-4-dehydro-6-deoxy-D-glucose. CDP-glucose <=> CDP-4-dehydro-6-deoxy-D-glucose + H2O (R02426, EC 4.2.1.45). Catalysed by CDP-glucose 4,6-dehydratase: rfbG (J5J86_09125).
Step 3: CDP-4-dehydro-6-deoxy-D-glucose => CDP-4-dehydro-3,6-dideoxy-D-glucose. Reaction R03391 or R03392. No gene is listed for this step.
Step 4: CDP-4-dehydro-3,6-dideoxy-D-glucose => CDP-3,6-dideoxy-D-glucose. Reaction R04265. No gene is listed for this step.
Step 5: CDP-3,6-dideoxy-D-glucose <=> CDP-3,6-dideoxy-D-mannose (R04266, EC 5.1.3.10). Catalysed by CDP-paratose 2-epimerase: J5J86_15165.

Further reactions
* UDP-glucose => UDP-glucuronate. UDP-glucose + H2O + 2 NAD+ <=> UDP-glucuronate + 2 NADH + 2 H+ (R00286, EC 1.1.1.22). Catalysed by UDPglucose 6-dehydrogenase: J5J86_17745.
* UDP-2-acetamido-2-deoxy-alpha-D-ribo-hex-3-uluronate => UDP-2-acetamido-3-amino-2,3-dideoxy-alpha-D-glucuronate. UDP-2-acetamido-2-deoxy-alpha-D-ribo-hex-3-uluronate + L-Glutamate <=> UDP-2-acetamido-3-amino-2,3-dideoxy-alpha-D-glucuronate + 2-Oxoglutarate (R10141, EC 2.6.1.98). Catalysed by UDP-2-acetamido-2-deoxy-ribo-hexuluronate aminotransferase: J5J86_16085.
* D-glycero-alpha-D-manno-Heptose 1,7-bisphosphate => D-glycero-alpha-D-manno-Heptose 1-phosphate. D-glycero-alpha-D-manno-Heptose 1,7-bisphosphate + H2O <=> D-glycero-alpha-D-manno-Heptose 1-phosphate + Orthophosphate (R09771, EC 3.1.3.83). Catalysed by D-glycero-D-manno-heptose 1,7-bisphosphate phosphatase: J5J86_16555.
* UDP-N-acetyl-alpha-D-glucosamine <=> UDP-N-acetyl-D-mannosamine (R00420, EC 5.1.3.14). Catalysed by UDP-N-acetylglucosamine 2-epimerase (non-hydrolysing): wecB (J5J86_18525).
* D-Mannose 1-phosphate <=> GDP-mannose. GTP + D-Mannose 1-phosphate <=> Diphosphate + GDP-mannose (R00885, EC 2.7.7.13). Catalysed by mannose-1-phosphate guanylyltransferase / mannose-6-phosphate isomerase: J5J86_08675.
* D-Glucose 1-phosphate <=> UDP-glucose. UTP + D-Glucose 1-phosphate <=> Diphosphate + UDP-glucose (R00289, EC 2.7.7.9). Catalysed by UTP--glucose-1-phosphate uridylyltransferase: J5J86_20445.
* N-Acetyl-alpha-D-glucosamine 1-phosphate => UDP-N-acetyl-alpha-D-glucosamine. UTP + N-Acetyl-alpha-D-glucosamine 1-phosphate <=> Diphosphate + UDP-N-acetyl-alpha-D-glucosamine (R00416, EC 2.7.7.23). Catalysed by bifunctional UDP-N-acetylglucosamine pyrophosphorylase / glucosamine-1-phosphate N-acetyltransferase: glmU (J5J86_23255).

Modules complete in this genome
* dTDP-L-Rha biosynthesis, Glc-1P => dTDP-L-Rha (M00793)
* GDP-L-Fuc biosynthesis, GDP-Man => GDP-L-Fuc (M01016)
